Organism: Pseudomonas reinekei. Proteins placed by automatic annotation (unreviewed entries).

Sub-pathway: L-homocysteine from S-adenosyl-L-homocysteine
Step 1 of 1: adenosylhomocysteinase (EC 3.13.2.1). Genes: ahcY (BVK86_09960, A0A1H0QB83)
  S-adenosyl-L-homocysteine + H2O = L-homocysteine + adenosine [RHEA:21708]

Pathway: L-homocysteine biosynthesis (amino-acid biosynthesis) in Pseudomonas reinekei.
